A KEGG organism pathway
Organism: Callithrix jacchus (white-tufted-ear marmoset) (Eukaryotes > Animals > Mammals > Primates)
The steps and any description are KEGG's general ones. This genome's genes are matched to them by orthology.

Interactions and regulation (reference wiring, genes placed by orthology):
* NFS1 activates MPST.
* MPST activates MOCS3.
* CTU1/100409358 [CTU1] activates CTU2.
* NFS1 activates MOCS3.
* URM1 activates MOCS3.
* MOCS2 binds MOCS3.

Genes:
* MPST (100396898): 3-mercaptopyruvate sulfurtransferase isoform X1 [K01011; EC 2.8.1.1, 2.8.1.2]
* MOCS2 (100413986): molybdopterin synthase catalytic subunit isoform X1 [K03635; EC 2.8.1.12]
* NFS1 (118153967): cysteine desulfurase [K04487; EC 2.8.1.7]
* MOCS3 (100390002): adenylyltransferase and sulfurtransferase MOCS3 [K11996; EC 2.7.7.80, 2.8.1.11]
* URM1 (100406406): ubiquitin-related modifier 1 isoform X2 [K12161]
* CTU1 (100406715): cytoplasmic tRNA 2-thiolation protein 1 [K14168; EC 2.7.7.-]
* 100409358: LOW QUALITY PROTEIN: cytoplasmic tRNA 2-thiolation protein 1 [K14168; EC 2.7.7.-]
* CTU2 (100385198): cytoplasmic tRNA 2-thiolation protein 2 isoform X1 [K14169]

This pathway is Sulfur relay system - Callithrix jacchus (white-tufted-ear marmoset).
KEGG pathway cjc04122
Class: Genetic Information Processing > Folding, sorting and degradation
